Organism: Acuticoccus sediminis. Proteins placed by automatic annotation (unreviewed entries).

Sub-pathway: IMP from 5-formamido-1-(5-phospho-D-ribosyl)imidazole-4-carboxamide
Step 1 of 1: IMP cyclohydrolase (EC 3.5.4.10); phosphoribosylaminoimidazolecarboxamide formyltransferase (EC 2.1.2.3). Genes: purH (DLJ53_07665, A0A8B2NZR0)
  IMP + H2O = 5-formamido-1-(5-phospho-D-ribosyl)imidazole-4-carboxamide [RHEA:18445]
  (6R)-10-formyltetrahydrofolate + 5-amino-1-(5-phospho-beta-D-ribosyl)imidazole-4-carboxamide = 5-formamido-1-(5-phospho-D-ribosyl)imidazole-4-carboxamide + (6S)-5,6,7,8-tetrahydrofolate [RHEA:22192]

Sub-pathway: N(1)-(5-phospho-D-ribosyl)glycinamide from 5-phospho-alpha-D-ribose 1-diphosphate
Step 1 of 2: amidophosphoribosyltransferase (EC 2.4.2.14). Genes: purF (DLJ53_25070, A0A8B2NPL2)
  5-phospho-beta-D-ribosylamine + L-glutamate + diphosphate = 5-phospho-alpha-D-ribose 1-diphosphate + L-glutamine + H2O [RHEA:14905]
Step 2 of 2: phosphoribosylamine--glycine ligase (EC 6.3.4.13). Genes: purD (DLJ53_04100, A0A8B2NWC0)
  5-phospho-beta-D-ribosylamine + glycine + ATP = N(1)-(5-phospho-beta-D-ribosyl)glycinamide + ADP + phosphate + H(+) [RHEA:17453]

Sub-pathway: N(2)-formyl-N(1)-(5-phospho-D-ribosyl)glycinamide from N(1)-(5-phospho-D-ribosyl)glycinamide (10-formyl THF route)
Step 1 of 1: phosphoribosylglycinamide formyltransferase 1 (EC 2.1.2.2). Genes: purN (DLJ53_14540, A0A8B2NP71)
  N(1)-(5-phospho-beta-D-ribosyl)glycinamide + (6R)-10-formyltetrahydrofolate = N(2)-formyl-N(1)-(5-phospho-beta-D-ribosyl)glycinamide + (6S)-5,6,7,8-tetrahydrofolate + H(+) [RHEA:15053]

Sub-pathway: 5-amino-1-(5-phospho-D-ribosyl)imidazole from N(2)-formyl-N(1)-(5-phospho-D-ribosyl)glycinamide
Step 1 of 2: phosphoribosylformylglycinamidine synthase (EC 6.3.5.3). Genes: purS (DLJ53_15275, A0A8B2NLY5), purL (DLJ53_17205, A0A8B2NUI8)
  N(2)-formyl-N(1)-(5-phospho-beta-D-ribosyl)glycinamide + L-glutamine + ATP + H2O = 2-formamido-N(1)-(5-O-phospho-beta-D-ribosyl)acetamidine + L-glutamate + ADP + phosphate + H(+) [RHEA:17129]
Step 1 of 2: phosphoribosylformylglycinamidine synthase (EC 6.3.5.3); glutaminase (EC 3.5.1.2). Genes: purQ (DLJ53_15280, A0A8B2NXW5)
  N(2)-formyl-N(1)-(5-phospho-beta-D-ribosyl)glycinamide + L-glutamine + ATP + H2O = 2-formamido-N(1)-(5-O-phospho-beta-D-ribosyl)acetamidine + L-glutamate + ADP + phosphate + H(+) [RHEA:17129]
  L-glutamine + H2O = L-glutamate + NH4(+) [RHEA:15889]
Step 2 of 2: phosphoribosylformylglycinamidine cyclo-ligase (EC 6.3.3.1). Genes: purM (DLJ53_14545, A0A8B2NTH2)
  2-formamido-N(1)-(5-O-phospho-beta-D-ribosyl)acetamidine + ATP = 5-amino-1-(5-phospho-beta-D-ribosyl)imidazole + ADP + phosphate + H(+) [RHEA:23032]

Sub-pathway: 5-amino-1-(5-phospho-D-ribosyl)imidazole-4-carboxylate from 5-amino-1-(5-phospho-D-ribosyl)imidazole (N5-CAIR route)
Step 1 of 2: 5-(carboxyamino)imidazole ribonucleotide synthase (EC 6.3.4.18). Genes: purK (DLJ53_23645, A0A8B2NMW2)
  5-amino-1-(5-phospho-beta-D-ribosyl)imidazole + hydrogencarbonate + ATP = 5-carboxyamino-1-(5-phospho-D-ribosyl)imidazole + ADP + phosphate + 2 H(+) [RHEA:19317]
Step 2 of 2: 5-(carboxyamino)imidazole ribonucleotide mutase (EC 5.4.99.18). Genes: purE (DLJ53_23640, A0A8B2NRH2)
  5-carboxyamino-1-(5-phospho-D-ribosyl)imidazole + H(+) = 5-amino-1-(5-phospho-D-ribosyl)imidazole-4-carboxylate [RHEA:13193]

Sub-pathway: 5-amino-1-(5-phospho-D-ribosyl)imidazole-4-carboxamide from 5-amino-1-(5-phospho-D-ribosyl)imidazole-4-carboxylate
Step 1 of 2: phosphoribosylaminoimidazolesuccinocarboxamide synthase (EC 6.3.2.6). Genes: purC (DLJ53_15265, A0A8B2NTP1)
  5-amino-1-(5-phospho-D-ribosyl)imidazole-4-carboxylate + L-aspartate + ATP = (2S)-2-[5-amino-1-(5-phospho-beta-D-ribosyl)imidazole-4-carboxamido]succinate + ADP + phosphate + 2 H(+) [RHEA:22628]
Step 2 of 2: adenylosuccinate lyase (EC 4.3.2.2). Genes: DLJ53_15625 (A0A8B2NQT3)
  (2S)-2-[5-amino-1-(5-phospho-beta-D-ribosyl)imidazole-4-carboxamido]succinate = 5-amino-1-(5-phospho-beta-D-ribosyl)imidazole-4-carboxamide + fumarate [RHEA:23920]
  N(6)-(1,2-dicarboxyethyl)-AMP = fumarate + AMP [RHEA:16853]

Sub-pathway: formate from 10-formyl-5,6,7,8-tetrahydrofolate
Step 1 of 1: formyltetrahydrofolate deformylase (EC 3.5.1.10). Genes: purU (DLJ53_18910, A0A8B2NNI5)
  (6R)-10-formyltetrahydrofolate + H2O = (6S)-5,6,7,8-tetrahydrofolate + formate + H(+) [RHEA:19833]

Pathway: IMP biosynthesis via de novo pathway (purine metabolism) in Acuticoccus sediminis.
